MapMan bin: Multi-process regulation > phosphatidylinositol and inositol phosphate system > biosynthesis > inositol phosphate kinase activities
Species: Malus domestica
Database: MapMan bin assignment (PLAZA 5.0)
Identifier: 27.5.1.5
Parent bin: Multi-process regulation > phosphatidylinositol and inositol phosphate system > biosynthesis
Child terms with annotated genes: Multi-process regulation > phosphatidylinositol and inositol phosphate system > biosynthesis > inositol phosphate kinase activities > inositol pentakisphosphate kinase (IPK1) (2); Multi-process regulation > phosphatidylinositol and inositol phosphate system > biosynthesis > inositol phosphate kinase activities > inositol polyphosphate multikinase (IPK2) (2); Multi-process regulation > phosphatidylinositol and inositol phosphate system > biosynthesis > inositol phosphate kinase activities > inositol polyphosphate kinase (ITPK) (10); Multi-process regulation > phosphatidylinositol and inositol phosphate system > biosynthesis > inositol phosphate kinase activities > inositol trisphosphate kinase (ITPK4) (1); Multi-process regulation > phosphatidylinositol and inositol phosphate system > biosynthesis > inositol phosphate kinase activities > bifunctional inositol pyrophosphate kinase and phosphatase (VIP) (1)

Multi-process regulation > phosphatidylinositol and inositol phosphate system > biosynthesis > inositol phosphate kinase activities > inositol pentakisphosphate kinase (IPK1) (2):
MD08G1026900 MD15G1023500

Multi-process regulation > phosphatidylinositol and inositol phosphate system > biosynthesis > inositol phosphate kinase activities > inositol polyphosphate multikinase (IPK2) (2):
MD00G1076800 MD06G1128700

Multi-process regulation > phosphatidylinositol and inositol phosphate system > biosynthesis > inositol phosphate kinase activities > inositol polyphosphate kinase (ITPK) (10):
MD03G1144600, MD01G1237400, MD16G1271300, MD06G1037200, MD08G1211500, MD07G1309900, MD05G1107600, MD00G1031200, MD06G1065000, MD05G1107700

Multi-process regulation > phosphatidylinositol and inositol phosphate system > biosynthesis > inositol phosphate kinase activities > inositol trisphosphate kinase (ITPK4) (1):
MD15G1143000

Multi-process regulation > phosphatidylinositol and inositol phosphate system > biosynthesis > inositol phosphate kinase activities > bifunctional inositol pyrophosphate kinase and phosphatase (VIP) (1):
- MD17G1046500
